# Nucleotide metabolism > purines > salvage pathway > adenosine kinase

Organism: Micromonas commoda
Source: MapMan bin assignment (PLAZA 5.0)

Genes assigned to this bin (1):
- MCO15G135

Identifier: 6.1.3.3
Parent bin: Nucleotide metabolism > purines > salvage pathway
